Biotin metabolism - Tetrahymena thermophila
KEGG pathway tet00780
Organism: Tetrahymena thermophila (Eukaryotes > Protists > Alveolates > Ciliates)
Projected from a reference pathway through KEGG orthologs, so not all of it need apply to this organism.
Class: Metabolism > Metabolism of cofactors and vitamins

Biotin (vitamin H or vitamin B7) is the essential cofactor of biotin-dependent carboxylases, such as pyruvate carboxylase and acetyl-CoA carboxylase. Mammals cannot synthesize biotin, while in bacteria, fungi, and plants it is synthesized from pimelate thioester through different pathways. In E. coli and many organisms, pimelate thioester is derived from malonyl-ACP. The pathway starts with the methylation to malonyl-ACP methyl ester, followed by the fatty acid chain elongation cycle to form pimeloyl-ACP methyl ester, which is then demethylated to form pimeloyl-ACP. Pimeloyl-ACP is converted to biotin through the final four steps in the biotin bicyclic ring assembly, which are conserved among biotin-producing organisms. In B. subtilis, biotin is derived from pimeloyl-ACP formed by oxidative cleavage of long-chain acyl-ACPs. Some bacteria synthesize biotin from pimeloyl-CoA derived from pimelate. Biotin is covalently attached to biotin-dependent carboxylase by biotin protein ligase, also known as holocarboxylase synthase in mammals, to form an active holocarboxylase. After degradation of the biotinylated carboxylase into biocytin, it is further degraded by biotinidase to release free biotin, which is recycled in holocarboxylase synthesis. Biotin is catabolized by beta-oxidation of the valeric acid side chain or oxidation of sulfur in the heterocyclic ring.

## Reactions
  Malonyl-[acp] methyl ester => 3-Ketoglutaryl-[acp] methyl ester. Malonyl-[acp] methyl ester + Malonyl-[acyl-carrier protein] <=> 3-Ketoglutaryl-[acp] methyl ester + CO2 + Acyl-carrier protein (R10115, EC 2.3.1.179). Catalysed by 3-oxoacyl-[acyl-carrier-protein] synthase II: TTHERM_00192050.
  Glutaryl-[acp] methyl ester => 3-Ketopimeloyl-[acp] methyl ester. Glutaryl-[acp] methyl ester + Malonyl-[acyl-carrier protein] <=> 3-Ketopimeloyl-[acp] methyl ester + CO2 + Acyl-carrier protein (R10119, EC 2.3.1.179). Catalysed by 3-oxoacyl-[acyl-carrier-protein] synthase II: TTHERM_00192050.
